L-leucine biosynthesis in Marinobacter vulgaris

Class: Amino-acid biosynthesis. Proteins placed by automatic annotation (unreviewed entries).

Sub-pathway: L-leucine from 3-methyl-2-oxobutanoate
Step 1 of 4: 2-isopropylmalate synthase (EC 2.3.3.13). Genes: leuA (DIT71_09860, A0A2V3ZJX0), leuA (DIT71_11340, A0A2V3ZWQ8)
  3-methyl-2-oxobutanoate + acetyl-CoA + H2O = (2S)-2-isopropylmalate + CoA + H(+) [RHEA:21524]
Step 2 of 4: 3-isopropylmalate dehydratase (EC 4.2.1.33). Genes: leuD (DIT71_08960, A0A2V3ZL76), leuC (DIT71_08965, A0A2V3ZMD1)
  (2R,3S)-3-isopropylmalate = (2S)-2-isopropylmalate [RHEA:32287]
Step 3 of 4: 3-isopropylmalate dehydrogenase (EC 1.1.1.85). Genes: leuB (DIT71_08955, A0A2V4A0Q5)
  (2R,3S)-3-isopropylmalate + NAD(+) = 4-methyl-2-oxopentanoate + CO2 + NADH [RHEA:32271]
Step 4 of 4: branched-chain-amino-acid transaminase (EC 2.6.1.42). Genes: ilvE (DIT71_15510, A0A2V3ZV60)
  L-leucine + 2-oxoglutarate = 4-methyl-2-oxopentanoate + L-glutamate [RHEA:18321]
  L-valine + 2-oxoglutarate = 3-methyl-2-oxobutanoate + L-glutamate [RHEA:24813]
  L-isoleucine + 2-oxoglutarate = (S)-3-methyl-2-oxopentanoate + L-glutamate [RHEA:24801]
